Urate degradation in Letharia lupina

Class: Purine metabolism. Proteins placed by automatic annotation (unreviewed entries).

Sub-pathway: (S)-allantoin from urate
Step 1 of 3: factor independent urate hydroxylase (EC 1.7.3.3). Genes: HO133_001754 (A0A8H6CEL2)
  urate + O2 + H2O = 5-hydroxyisourate + H2O2 [RHEA:21368]
